D-erythroascorbate biosynthesis in Botrytis hyacinthi

Class: Cofactor biosynthesis. Proteins placed by automatic annotation (unreviewed entries).

Sub-pathway: dehydro-D-arabinono-1,4-lactone from D-arabinose
Step 2 of 2: D-arabinono-1,4-lactone oxidase (EC 1.1.3.37). Genes: BHYA_0195g00140 (A0A4Z1GKU1)
  D-arabinono-1,4-lactone + O2 = dehydro-D-arabinono-1,4-lactone + H2O2 + H(+) [RHEA:23756]
